A KEGG organism pathway
Organism: Ignatzschineria rhizosphaerae (Prokaryotes > Bacteria > other Gammaproteobacteria > Ignatzschineria)
Genes are placed on KEGG's reference pathway by orthology. The organism may not use every step.
Only part of this genome's gene assignments is listed here.

## Genes
folA (MMG00_03815): type 3 dihydrofolate reductase [K00287; EC 1.5.1.3]
thyA (MMG00_07895): thymidylate synthase [K00560; EC 2.1.1.45]
MMG00_01590: serine hydroxymethyltransferase [K00600; EC 2.1.2.1]
MMG00_12360: 5-formyltetrahydrofolate cyclo-ligase [K01934; EC 6.3.3.2]

Name of this pathway: Folate transport and metabolism - Ignatzschineria rhizosphaerae
KEGG pathway ign04981
Class: Organismal Systems > Digestive system
